# Cell cycle organisation > cell cycle control > regulation > MuvB/DREAM regulatory complexes > E2F-DP dimer

Organism: Prasinoderma coloniale
Source: MapMan bin assignment (PLAZA 5.0)

Cell cycle organisation > cell cycle control > regulation > MuvB/DREAM regulatory complexes > E2F-DP dimer > component E2F (1):
- PRCOL_00001191

Cell cycle organisation > cell cycle control > regulation > MuvB/DREAM regulatory complexes > E2F-DP dimer > component DPa/b (1):
- PRCOL_00001400

Identifier: 13.1.2.1.4
Parent bin: Cell cycle organisation > cell cycle control > regulation > MuvB/DREAM regulatory complexes
Child terms with annotated genes: Cell cycle organisation > cell cycle control > regulation > MuvB/DREAM regulatory complexes > E2F-DP dimer > component E2F (1); Cell cycle organisation > cell cycle control > regulation > MuvB/DREAM regulatory complexes > E2F-DP dimer > component DPa/b (1)
